Organism: Sodiomyces alkalinus F11. Proteins placed by automatic annotation (unreviewed entries).

Sub-pathway: L-valine from pyruvate
Step 1 of 4: acetolactate synthase (EC 2.2.1.6). Genes: SODALDRAFT_272293 (A0A3N2Q361)
  2 pyruvate + H(+) = (2S)-2-acetolactate + CO2 [RHEA:25249]
Step 2 of 4: ketol-acid reductoisomerase (NADP(+)) (EC 1.1.1.86); ketol-acid reductoisomerase [NAD(P)(+)] (EC 1.1.1.383). Genes: SODALDRAFT_329519 (A0A3N2PK09)
  (2R)-2,3-dihydroxy-3-methylbutanoate + NADP(+) = (2S)-2-acetolactate + NADPH + H(+) [RHEA:22068]
  (2R,3R)-2,3-dihydroxy-3-methylpentanoate + NADP(+) = (S)-2-ethyl-2-hydroxy-3-oxobutanoate + NADPH + H(+) [RHEA:13493]
Step 3 of 4: dihydroxy-acid dehydratase (EC 4.2.1.9). Genes: SODALDRAFT_333872 (A0A3N2PUB3)
  (2R)-2,3-dihydroxy-3-methylbutanoate = 3-methyl-2-oxobutanoate + H2O [RHEA:24809]
  (2R,3R)-2,3-dihydroxy-3-methylpentanoate = (S)-3-methyl-2-oxopentanoate + H2O [RHEA:27694]
Step 3 of 4: dihydroxy-acid dehydratase (EC 4.2.1.9). Genes: SODALDRAFT_309487 (A0A3N2PZG1)
  (2R,3R)-2,3-dihydroxy-3-methylpentanoate = (S)-3-methyl-2-oxopentanoate + H2O [RHEA:27694]
  (2R)-2,3-dihydroxy-3-methylbutanoate = 3-methyl-2-oxobutanoate + H2O [RHEA:24809]

Not placed at a step:
Other members. Genes: SODALDRAFT_342431 (A0A3N2Q9M3)

Pathway: L-valine biosynthesis (amino-acid biosynthesis) in Sodiomyces alkalinus F11.
